Pathway: Glycosaminoglycan biosynthesis - keratan sulfate - Peromyscus leucopus (white-footed mouse)
KEGG pathway pleu00533
Organism: Peromyscus leucopus (white-footed mouse) (Eukaryotes > Animals > Mammals > Rodents)
Genes are placed on KEGG's reference pathway by orthology. The organism may not use every step.
Class: Metabolism > Glycan biosynthesis and metabolism

[Genes]
- Fut8 (114697755): alpha-(1,6)-fucosyltransferase [K00717; EC 2.4.1.68]
- B3gnt2 (114697946): N-acetyllactosaminide beta-1,3-N-acetylglucosaminyltransferase [K00741; EC 2.4.1.149]
- St3gal1 (114697712): CMP-N-acetylneuraminate-beta-galactosamide- alpha-2,3-sialyltransferase 1 [K00780; EC 2.4.3.2, 2.4.3.4]
- St3gal3 (114709383): CMP-N-acetylneuraminate-beta-1,4-galactoside alpha-2,3-sialyltransferase isoform X1 [K00781; EC 2.4.3.6]
- Chst1 (114699717): keratan sulfate 6-sulfotransferase 1 [K01022; EC 2.8.2.21]
- St3gal2 (114708059): CMP-N-acetylneuraminate-beta-galactosamide- alpha-2,3-sialyltransferase 2 [K03368; EC 2.4.3.2, 2.4.3.4]
- Chst2 (114690962): carbohydrate 6-sulfotransferase 2 [K04745; EC 2.8.2.-]
- Chst4 (114708085): carbohydrate 6-sulfotransferase 4 [K04746; EC 2.8.2.-]
- B4galt1 (114703257): beta-1,4-galactosyltransferase 1 [K07966; EC 2.4.1.22, 2.4.1.90, 2.4.1.38, 2.4.1.-]
- B4galt2 (114709360): beta-1,4-galactosyltransferase 2 isoform X1 [K07967; EC 2.4.1.22, 2.4.1.90, 2.4.1.38, 2.4.1.-]
- B4galt3 (114685432): beta-1,4-galactosyltransferase 3 isoform X1 [K07968; EC 2.4.1.90, 2.4.1.38, 2.4.1.-]
- B4galt4 (114701494): beta-1,4-galactosyltransferase 4 [K07969; EC 2.4.1.90, 2.4.1.275, 2.4.1.-]
- B3gnt7 (114697873): beta-1,3-N-acetylglucosaminyltransferase 7 [K09664; EC 2.4.1.-]
- 114709113: carbohydrate 6-sulfotransferase 6 [K09671; EC 2.8.2.-]
